Clusters of the STRING functional association network
Organism: Burkholderia cenocepacia

Mixed, incl. NlpA lipoprotein, and NIL domain: metN, DM40_1721, DM40_1722, DM40_3171, DM40_3172, DM40_3173, metN-2, DM40_3175, DM40_3176, DM40_3177, cimH, DM40_3225, DM40_435
NlpA lipoprotein, and NIL domain: metN, DM40_1722, DM40_3173, DM40_3225, DM40_435
Mixed, incl. Nitrilotriacetate monooxygenase component A/pristinamycin IIA synthase subunit A, and Symport: DM40_3171, DM40_3172, DM40_3175, DM40_3177, cimH
Mixed, incl. Dynamin family, and WYL domain: DM40_2578, DM40_2579, DM40_2580, DM40_5755, DM40_5756, DM40_5757, DM40_5758, DM40_5759, DM40_5760, DM40_5761, DM40_5762, DM40_5763, DM40_5764
Mixed, incl. Dynamin family: DM40_5759, DM40_5760, DM40_5761, DM40_5762, DM40_5763, DM40_5764
UDP-N-acetylgalactosamine metabolic process, and Phosphotransferase enzyme family: murA, murB, DM40_329, DM40_330, DM40_4384
LysR substrate binding domain: DM40_1022, DM40_118, DM40_1365, DM40_1416, DM40_1492, DM40_1905, DM40_1910, DM40_1920, DM40_1995, DM40_2035, DM40_2058, DM40_2122, DM40_218, DM40_2226, DM40_2240, DM40_2316, DM40_2330, DM40_2349, DM40_2801, DM40_2820, DM40_2847, DM40_3222, DM40_3346, DM40_3370, DM40_3555, DM40_3564, DM40_4113, DM40_4150, pcaQ, DM40_4281, DM40_4509, DM40_4532, DM40_4544, DM40_4553, DM40_4572, DM40_4596, DM40_4708, DM40_4742, DM40_4748, DM40_4836, DM40_4954, DM40_5018, DM40_5064, DM40_5144, DM40_5411, DM40_5453, DM40_5455, DM40_546, DM40_550, DM40_5524, DM40_5556, DM40_5624, DM40_5625, DM40_5655, DM40_5656, DM40_5712, DM40_5773, DM40_733, DM40_858, DM40_99
LysR, substrate-binding: DM40_1022, DM40_118, DM40_1365, DM40_1416, DM40_1492, DM40_1905, DM40_1910, DM40_1920, DM40_1995, DM40_2035, DM40_2058, DM40_2122, DM40_218, DM40_2226, DM40_2316, DM40_2330, DM40_2349, DM40_2801, DM40_2820, DM40_2847, DM40_3222, DM40_3346, DM40_3370, DM40_3555, DM40_3564, DM40_4150, DM40_4281, DM40_4509, DM40_4532, DM40_4544, DM40_4553, DM40_4572, DM40_4708, DM40_4742, DM40_4836, DM40_5018, DM40_5064, DM40_5144, DM40_5411, DM40_5453, DM40_5455, DM40_546, DM40_550, DM40_5556, DM40_5624, DM40_5625, DM40_5655, DM40_5656, DM40_5712, DM40_5773, DM40_733, DM40_858, DM40_99
LysR substrate binding domain: DM40_1365, DM40_1416, DM40_1905, DM40_1910, DM40_2122, DM40_218, DM40_2316, DM40_2349, DM40_3346, DM40_3555, DM40_3564, DM40_4150, DM40_4281, DM40_4509, DM40_4532, DM40_4553, DM40_4708, DM40_4742, DM40_4836, DM40_5018, DM40_5064, DM40_5144, DM40_5453, DM40_5455, DM40_546, DM40_5556, DM40_5624, DM40_5625, DM40_5655, DM40_5656, DM40_5712, DM40_858
LysR substrate binding domain: DM40_1365, DM40_1416, DM40_1905, DM40_1910, DM40_2122, DM40_218, DM40_2349, DM40_3346, DM40_4509, DM40_4532, DM40_4553, DM40_4742, DM40_4836, DM40_5018, DM40_5064, DM40_5144, DM40_5453, DM40_5455, DM40_546, DM40_5624, DM40_5625, DM40_5655, DM40_5656, DM40_5712, DM40_858
LysR substrate binding domain: DM40_1365, DM40_1416, DM40_1910, DM40_2122, DM40_218, DM40_3346, DM40_4509, DM40_4532, DM40_4742, DM40_4836, DM40_5144, DM40_5455, DM40_5624, DM40_5625, DM40_5656, DM40_5712, DM40_858
LysR substrate binding domain: DM40_1910, DM40_218, DM40_4509, DM40_4742, DM40_5144, DM40_5455, DM40_5625, DM40_5656, DM40_5712, DM40_858
LysR substrate binding domain: DM40_1910, DM40_4509, DM40_4742, DM40_5144, DM40_858
LysR, substrate-binding: DM40_1365, DM40_1416, DM40_2122, DM40_4836, DM40_5624
LysR, substrate-binding: DM40_1905, DM40_2349, DM40_4553, DM40_5064, DM40_546, DM40_5655
Peptidase M23, and Transglycosylase: DM40_1106, DM40_1975, DM40_2254, DM40_2602, rseP, DM40_3085, DM40_3113, DM40_3235, DM40_3236, DM40_3517, DM40_3919, DM40_4355, DM40_4530, DM40_4598, DM40_460
LysR substrate binding domain: DM40_2316, DM40_3555, DM40_3564, DM40_4281, DM40_4708, DM40_5556
LysR, substrate-binding: DM40_1022, DM40_118, DM40_1492, DM40_1920, DM40_1995, DM40_2035, DM40_2058, DM40_2226, DM40_2330, DM40_2801, DM40_2820, DM40_2847, DM40_3222, DM40_3370, DM40_4544, DM40_4572, DM40_5411, DM40_550, DM40_5773, DM40_733, DM40_99
LysR, substrate-binding: DM40_1022, DM40_1492, DM40_1920, DM40_1995, DM40_2035, DM40_2330, DM40_2820, DM40_2847, DM40_3222, DM40_3370, DM40_4572, DM40_5411, DM40_550, DM40_5773, DM40_733, DM40_99
LysR, substrate-binding: DM40_1492, DM40_2035, DM40_2847, DM40_3370, DM40_550
Peptidase M23, and Transglycosylase: DM40_1106, DM40_1975, DM40_2254, DM40_2602, DM40_3085, DM40_3113, DM40_3517, DM40_3919, DM40_4355, DM40_4598
LysR, substrate-binding: DM40_1022, DM40_1995, DM40_2330, DM40_4572, DM40_5773, DM40_733, DM40_99
Peptidase M23: DM40_2254, DM40_3113, DM40_3517, DM40_3919, DM40_4598
LysR, substrate-binding: DM40_118, DM40_2058, DM40_2226, DM40_2801, DM40_4544
HTH-type transcriptional regulator CysB, PBP2 domain, and LysR, substrate-binding: DM40_2240, pcaQ, DM40_4596, DM40_4748, DM40_4954
LysR substrate binding domain: DM40_1178, DM40_2099, DM40_3068, DM40_3272, DM40_3656, DM40_3709, DM40_3768, DM40_4053, DM40_4137, DM40_4641, DM40_482, DM40_4953, DM40_5063, DM40_5493, DM40_5578, DM40_566, DM40_5722, DM40_5723, DM40_5842
LysR substrate binding domain: DM40_1178, DM40_2099, DM40_3068, DM40_3272, DM40_3656, DM40_3709, DM40_482, DM40_4953, DM40_5493, DM40_5578, DM40_566, DM40_5722, DM40_5842
LysR substrate binding domain: DM40_3656, DM40_482, DM40_4953, DM40_5493, DM40_5578
LysR substrate binding domain: DM40_3768, DM40_4053, DM40_4137, DM40_4641, DM40_5723
